Organism: Bradyrhizobium nanningense. Proteins placed by automatic annotation (unreviewed entries).

Sub-pathway: 2-hydroxy-3-oxosuccinate from L-tartrate
Step 1 of 1: tartrate dehydrogenase (EC 1.1.1.93); D-malate dehydrogenase (decarboxylating) (EC 1.1.1.83); tartrate decarboxylase (EC 4.1.1.73). Genes: XH99_05740 (A0A4Q0SGI3)
  (2R,3R)-tartrate + NAD(+) = 2-hydroxy-3-oxosuccinate + NADH + H(+) [RHEA:15209]
  (R)-malate + NAD(+) = pyruvate + CO2 + NADH [RHEA:18365]
  tartrate + NAD(+) = 2-hydroxy-3-oxosuccinate + NADH + H(+) [RHEA:18853]
  (2R,3R)-tartrate + H(+) = (R)-glycerate + CO2 [RHEA:13317]
  (2R,3S)-tartrate + NAD(+) = 2-hydroxy-3-oxosuccinate + NADH + H(+) [RHEA:16457]
Step 1 of 1: tartrate dehydrogenase (EC 1.1.1.93); D-malate dehydrogenase (decarboxylating) (EC 1.1.1.83); tartrate decarboxylase (EC 4.1.1.73). Genes: XH99_13670 (A0A4Q0S8G1)
  tartrate + NAD(+) = 2-hydroxy-3-oxosuccinate + NADH + H(+) [RHEA:18853]
  (2R,3S)-tartrate + NAD(+) = 2-hydroxy-3-oxosuccinate + NADH + H(+) [RHEA:16457]
  (2R,3R)-tartrate + NAD(+) = 2-hydroxy-3-oxosuccinate + NADH + H(+) [RHEA:15209]
  (R)-malate + NAD(+) = pyruvate + CO2 + NADH [RHEA:18365]
  (2R,3R)-tartrate + H(+) = (R)-glycerate + CO2 [RHEA:13317]

Pathway: tartrate degradation (carbohydrate acid metabolism) in Bradyrhizobium nanningense.
